Organism: Tepidimonas sediminis. Proteins placed by automatic annotation (unreviewed entries).

Sub-pathway: xanthine from guanine
Step 1 of 1: guanine deaminase (EC 3.5.4.3). Genes: guaD (Tsedi_00886, A0A554WR85)
  guanine + H2O + H(+) = xanthine + NH4(+) [RHEA:14665]

Pathway: guanine degradation (purine metabolism) in Tepidimonas sediminis.
